MapMan bin: Lipid metabolism > lipid trafficking > fatty acid export protein (FAX)
Species: Amborella trichopoda
Database: MapMan bin assignment (PLAZA 5.0)
Identifier: 5.8.3
Parent bin: Lipid metabolism > lipid trafficking

Genes assigned to this bin (3):
- ATR0749G001
- ATR0752G132
- ATR1127G197
